Organism: Metabacillus idriensis. Proteins placed by automatic annotation (unreviewed entries).

Sub-pathway: heme O from protoheme
Step 1 of 1: heme o synthase (EC 2.5.1.141). Genes: ctaB (GJU41_06005, A0A6I2M5V1), ctaB (GJU41_10280, A0A6I2MD69)
  heme b + (2E,6E)-farnesyl diphosphate + H2O = Fe(II)-heme o + diphosphate [RHEA:28070]

Pathway: heme O biosynthesis (porphyrin-containing compound metabolism) in Metabacillus idriensis.
